A KEGG organism pathway
Organism: Melampsora larici-populina (Eukaryotes > Fungi > Basidiomycetes > Pucciniomycetes)
The steps and any description are KEGG's general ones. This genome's genes are matched to them by orthology.

## Genes
- MELLADRAFT_47615: hypothetical protein [K03010; EC 2.7.7.6]
- MELLADRAFT_50989: hypothetical protein [K03006; EC 2.7.7.6]
- MELLADRAFT_72730: hypothetical protein [K03011]
- MELLADRAFT_34668: hypothetical protein [K03008]
- MELLADRAFT_89474: hypothetical protein [K03012]
- MELLADRAFT_50187: hypothetical protein [K03015]
- MELLADRAFT_73343: hypothetical protein [K03017]
- MELLADRAFT_49581: hypothetical protein [K03021; EC 2.7.7.6]
- MELLADRAFT_47986: hypothetical protein [K03018; EC 2.7.7.6]
- MELLADRAFT_70512: hypothetical protein [K03020]
- MELLADRAFT_111755: hypothetical protein [K03027]
- MELLADRAFT_84617: hypothetical protein [K03023]
- MELLADRAFT_108593: hypothetical protein [K03026]
- MELLADRAFT_94867: hypothetical protein [K03025]
- MELLADRAFT_72828: hypothetical protein [K03022]
- MELLADRAFT_37278: hypothetical protein [K03019]
- MELLADRAFT_75289: hypothetical protein [K02999; EC 2.7.7.6]
- MELLADRAFT_52162: hypothetical protein [K03000]
- MELLADRAFT_54373: hypothetical protein [K03000]
- MELLADRAFT_90966: hypothetical protein [K03004]
- MELLADRAFT_109505: hypothetical protein [K03005]
- MELLADRAFT_53646: hypothetical protein [K03014]
- MELLADRAFT_33205: hypothetical protein [K03016]
- MELLADRAFT_70939: hypothetical protein [K03009]
- MELLADRAFT_87167: hypothetical protein [K03007]

This pathway is RNA polymerase - Melampsora larici-populina.
KEGG pathway mlr03020
Class: Genetic Information Processing > Transcription
